Carbon fixation in photosynthetic organisms - Paraburkholderia sp. SOS3
KEGG pathway para00710
Organism: Paraburkholderia sp. SOS3 (Prokaryotes > Bacteria > Betaproteobacteria > Paraburkholderia)
The steps and any description are KEGG's general ones. This genome's genes are matched to them by orthology.
Only part of this genome's gene assignments is listed here.
Class: Metabolism > Energy metabolism

Reductive pentose phosphate cycle (Calvin cycle) (module M00165, complete in this genome):
(1) CO2 + D-Ribulose 1,5-bisphosphate => 3-Phospho-D-glycerate. D-Ribulose 1,5-bisphosphate + CO2 + H2O <=> 2 3-Phospho-D-glycerate (R00024, EC 4.1.1.39). Catalysed by ribulose-bisphosphate carboxylase large chain: rbcL (BTO02_23570); ribulose-bisphosphate carboxylase small chain: BTO02_23575.
(2) 3-Phospho-D-glycerate => 3-Phospho-D-glyceroyl phosphate. ATP + 3-Phospho-D-glycerate <=> ADP + 3-Phospho-D-glyceroyl phosphate (R01512, EC 2.7.2.3). Catalysed by phosphoglycerate kinase: BTO02_03505.
(3) 3-Phospho-D-glyceroyl phosphate => D-Glyceraldehyde 3-phosphate. D-Glyceraldehyde 3-phosphate + Orthophosphate + NAD+ <=> 3-Phospho-D-glyceroyl phosphate + NADH + H+ (R01061, EC 1.2.1.12). Catalysed by glyceraldehyde 3-phosphate dehydrogenase (phosphorylating): BTO02_17920.
(4) D-Glyceraldehyde 3-phosphate <=> Glycerone phosphate (R01015, EC 5.3.1.1). Catalysed by triosephosphate isomerase (TIM): BTO02_14385.
(5) D-Glyceraldehyde 3-phosphate + Glycerone phosphate => D-Fructose 1,6-bisphosphate. D-Fructose 1,6-bisphosphate <=> Glycerone phosphate + D-Glyceraldehyde 3-phosphate (R01068, EC 4.1.2.13). Catalysed by fructose-bisphosphate aldolase, class I: BTO02_32275; fructose-bisphosphate aldolase, class II: BTO02_03515.
(6) D-Fructose 1,6-bisphosphate => D-Fructose 6-phosphate. D-Fructose 1,6-bisphosphate + H2O <=> D-Fructose 6-phosphate + Orthophosphate (R00762, EC 3.1.3.11). Catalysed by fructose-1,6-bisphosphatase I / sedoheptulose-1,7-bisphosphatase: BTO02_23585; fructose-1,6-bisphosphatase I: BTO02_15990.
(7) D-Fructose 6-phosphate + D-Glyceraldehyde 3-phosphate <=> D-Erythrose 4-phosphate + D-Xylulose 5-phosphate (R01067, EC 2.2.1.1). Catalysed by transketolase: BTO02_11260, BTO02_17925.
(8) D-Erythrose 4-phosphate + Glycerone phosphate => Sedoheptulose 1,7-bisphosphate. Sedoheptulose 1,7-bisphosphate <=> Glycerone phosphate + D-Erythrose 4-phosphate (R01829, EC 4.1.2.13). Catalysed by fructose-bisphosphate aldolase, class I: BTO02_32275; fructose-bisphosphate aldolase, class II: BTO02_03515.
(9) From the product of step 7: D-Erythrose 4-phosphate + D-Fructose 6-phosphate => Sedoheptulose 7-phosphate + D-Glyceraldehyde 3-phosphate. Sedoheptulose 7-phosphate + D-Glyceraldehyde 3-phosphate <=> D-Erythrose 4-phosphate + D-Fructose 6-phosphate (R08575, EC 2.2.1.2). Catalysed by transaldolase: BTO02_08225.
(10) From the product of step 8: Sedoheptulose 1,7-bisphosphate => Sedoheptulose 7-phosphate. Sedoheptulose 1,7-bisphosphate + H2O <=> Sedoheptulose 7-phosphate + Orthophosphate (R01845, EC 3.1.3.11, 3.1.3.37). Catalysed by fructose-1,6-bisphosphatase I / sedoheptulose-1,7-bisphosphatase: BTO02_23585.
(11) Sedoheptulose 7-phosphate + D-Glyceraldehyde 3-phosphate <=> D-Ribose 5-phosphate + D-Xylulose 5-phosphate (R01641, EC 2.2.1.1). Catalysed by transketolase: BTO02_11260, BTO02_17925.
(12) D-Ribose 5-phosphate <=> D-Ribulose 5-phosphate (R01056, EC 5.3.1.6). Catalysed by ribose 5-phosphate isomerase A: BTO02_13180; ribose 5-phosphate isomerase B: BTO02_32585.
(13) From the product of step 11: D-Xylulose 5-phosphate => D-Ribulose 5-phosphate. D-Ribulose 5-phosphate <=> D-Xylulose 5-phosphate (R01529, EC 5.1.3.1). Catalysed by ribulose-phosphate 3-epimerase: BTO02_18455.
(14) D-Ribulose 5-phosphate => D-Ribulose 1,5-bisphosphate. ATP + D-Ribulose 5-phosphate <=> ADP + D-Ribulose 1,5-bisphosphate (R01523, EC 2.7.1.19). Catalysed by phosphoribulokinase: BTO02_23590.

CAM (Crassulacean acid metabolism), dark (module M00168, complete in this genome):
(1) Phosphoenolpyruvate + CO2 => Oxaloacetate. Orthophosphate + Oxaloacetate <=> H2O + Phosphoenolpyruvate + CO2 (R00345, EC 4.1.1.31). Catalysed by phosphoenolpyruvate carboxylase: BTO02_07850.
(2) Oxaloacetate => (S)-Malate. (S)-Malate + NAD+ <=> Oxaloacetate + NADH + H+ (R00342, EC 1.1.1.37). Catalysed by malate dehydrogenase: BTO02_20635.

Further reactions:
* (S)-Malate <=> Pyruvate + CO2. (S)-Malate + NADP+ <=> Pyruvate + CO2 + NADPH + H+ (R00216, EC 1.1.1.40). Catalysed by malate dehydrogenase (oxaloacetate-decarboxylating)(NADP+): BTO02_05550, BTO02_17955, BTO02_19345, BTO02_22555.

Modules complete in this genome:
* CAM (Crassulacean acid metabolism), dark (M00168)
* Reductive pentose phosphate cycle (Calvin cycle) (M00165)
